# Chromatin organisation > post-translational histone modification > histone lysine methylation > class-I histone methyltransferase activities > PRC2 histone methylation complex > VRN/FIS/EMF core subcomplexes

Organism: Beta vulgaris
Source: MapMan bin assignment (PLAZA 5.0)

Chromatin organisation > post-translational histone modification > histone lysine methylation > class-I histone methyltransferase activities > PRC2 histone methylation complex > VRN/FIS/EMF core subcomplexes > component MSI1 (1):
EL10Ac2g03733

Chromatin organisation > post-translational histone modification > histone lysine methylation > class-I histone methyltransferase activities > PRC2 histone methylation complex > VRN/FIS/EMF core subcomplexes > component FIE (1):
EL10Ac4g07972

Chromatin organisation > post-translational histone modification > histone lysine methylation > class-I histone methyltransferase activities > PRC2 histone methylation complex > VRN/FIS/EMF core subcomplexes > component EMF2/VRN2/FIS2 (2):
EL10Ac3g05881, EL10Ac4g09555

Chromatin organisation > post-translational histone modification > histone lysine methylation > class-I histone methyltransferase activities > PRC2 histone methylation complex > VRN/FIS/EMF core subcomplexes > catalytic component CLF/SWN/MEA (2):
EL10As5g23539, EL10Ac5g12042

Identifier: 12.3.3.2.1.1
Parent bin: Chromatin organisation > post-translational histone modification > histone lysine methylation > class-I histone methyltransferase activities > PRC2 histone methylation complex
Child terms with annotated genes: Chromatin organisation > post-translational histone modification > histone lysine methylation > class-I histone methyltransferase activities > PRC2 histone methylation complex > VRN/FIS/EMF core subcomplexes > component MSI1 (1); Chromatin organisation > post-translational histone modification > histone lysine methylation > class-I histone methyltransferase activities > PRC2 histone methylation complex > VRN/FIS/EMF core subcomplexes > component FIE (1); Chromatin organisation > post-translational histone modification > histone lysine methylation > class-I histone methyltransferase activities > PRC2 histone methylation complex > VRN/FIS/EMF core subcomplexes > component EMF2/VRN2/FIS2 (2); Chromatin organisation > post-translational histone modification > histone lysine methylation > class-I histone methyltransferase activities > PRC2 histone methylation complex > VRN/FIS/EMF core subcomplexes > catalytic component CLF/SWN/MEA (2)
